phosphatidate biosynthesis (yeast)

Organism: Theobroma cacao
Source: CocoaCyc enzyme list, placed on PMN pathways by enzyme name (computationally predicted pathway/genome database)

Identifier: PWY-7411
Pathway class: Phospholipid Biosynthesis
Linked pathways: glycerone phosphate -> glycolysis; bisoleoyl phosphatidate -> phospholipid remodeling (phosphatidate) -> diacylglycerol and triacylglycerol biosynthesis -> CDP-diacylglycerol biosynthesis I
Evidence in the reference record: experimental
References: PMID 22910056, 21275641, 9370313, 10617610, 11544256, 1499720, 19150427, 2542283, 9401016, 10049376, 20332534, 16135509, 16267052, 20016004, 8408076, 1767529, 22090344

Summary (from the reference record of this pathway):
Phosphatidate (PA) is a central metabolite for the biosynthesis of triacylglycerols and major phospholipids such as phosphatidylcholine (PC), phosphatidylethanolamine (PE), phosphatidylserine (PS) and phosphatidylinositol (PI), the latter being synthesized through the metabolization of PA via the CDP-diacylglycerol pathway (see CDP-diacylglycerol biosynthesis I) [PMID 20332534]. Phosphatidate is known to be synthesized in yeast [PMID 10049376, 9401016] and mammals [PMID 9370313] by two pathways, one pathway takes the route via sn-glycerol 3-phosphate (G3P) (see phosphatidate biosynthesis II (the glycerol-3-phosphate pathway)) and the other pathway produces phosphatidate through glycerone phosphate (DHAP) (see phosphatidate biosynthesis I (the dihydroxyacetone pathway)). 

The impact of phosphatidate on the regulation of phospholipid biosynthesis has been under investigation for some time. It could be demonstrated that the transcriptional regulation of gene expression in Saccharomyces cerevisiae is subject to the content of phosphatidate in the cell which controls the biochemistry of enzymes active in the synthesis of phospholipids [PMID 21275641]. The formation of diacylglycerol (DAG), a precursor for triacylglycerol (TAG) and phospholipid biosynthesis, is catalyzed both by the triacylglycerol lipase TGL4 [PMID 16135509] and phosphatidate phosphatase PAH1 [PMID 2542283], the former catalyzing the degradation of TAG and the latter forming DAG by dephosphorylation of phosphatidate (PA). Both enzymes are regulated in their activity through a cyclin-dependent kinase (CDK1/CDC28) which phosphorylates both enzymes resulting in the activation of TGL4 and inactivation of PAH1 indicating their control of the flux in the DAG/TAG pathway, the gateway to phospholipids synthesis [PMID 19150427, 22910056]. 

In the G3P pathway glycerone phosphate is reduced to sn-glycerol 3-phosphate which is catalyzed by the NAD-dependent glycerol-3-phosphate dehydrogenase encoded in yeast by GPD1 [PMID 1499720]. Glycerol-3-phosphate is then the substrate for the two enzymes expressing dual glycerol-3-phosphate O-acyltransferase/dihydroxyacetone phosphate acyltransferase activity, i.e. SCT1p and GPT2p [PMID 11544256] which results in the formation of an lyso-phosphatidate. In the DHAP branch the latter enzymes also catalyze the esterification of glycerone phosphate with a fatty acid forming a lyso-glycerone phosphate which is subsequently reduced by the 1-acyl dihydroxyacetone phosphate reductase encoded by AYR1 [PMID 10617610] yielding the corresponding lyso-phosphatidate. In the last step of the pathway lyso-phosphatidate undergoes another acylation which forms the key product for phospholipid biosynthesis, i.e. phosphatidate. Because of the central metabolic position of phosphatidate it is not unexpected that many of the lyso-phospholipid acyltransferases accept lyso-phosphatidate, e.g. 1-oleoyl-sn-glycerol 3-phosphate as substrate and re-esterify it to the corresponding phosphatidate molecular species, e.g. bisoleoyl phosphatidate with varying efficiency. Besides the triacylglycerol lipases TGL4p [PMID 16135509, 16267052, 20332534] and TGL5p [PMID 16135509, 20016004] which also demonstrated oleoyl-CoA:lysophosphatidate acyltransferase (LPAT) activity the major LPATs in Saccharomyces cerevisiae are SLC1p [PMID 8408076, 1767529] and LOA1p [PMID 22090344] which have both a dual location at the endoplasmatic reticulum and lipid droplets in the yeast cell.

Steps:
1. glycerone phosphate + oleoyl-CoA => 1-oleoyl-2-lyso-glycerone phosphate + coenzyme A (EC 2.3.1.42; RXN-15044)
   no enzyme is linked to this step in the database
2. 1-oleoyl-2-lyso-glycerone phosphate + NADPH + H+ => 1-oleoyl-sn-glycerol 3-phosphate + NADP+ (EC 1.1.1.101; RXN-15046)
   enzyme: 1-acyl dihydroxyacetone phosphate reductase, encoded by Thecc.01G076600
   follows step 4
3. 1-oleoyl-sn-glycerol 3-phosphate + oleoyl-CoA => bisoleoyl phosphatidate + coenzyme A (EC 2.3.1.51; RXN-15043)
   no enzyme is linked to this step in the database
   follows step 4
4. sn-glycerol 3-phosphate + oleoyl-CoA => 1-oleoyl-sn-glycerol 3-phosphate + coenzyme A (EC 2.3.1.15; RXN-15045)
   no enzyme is linked to this step in the database
   follows step 5
5. glycerone phosphate + NADH + H+ => sn-glycerol 3-phosphate + NAD+ (EC 1.1.1.8; 1.1.1.8-RXN)
   enzyme: glycerol 3-phosphate dehydrogenase, encoded by Thecc.10G176600, Thecc.10G002800, Thecc.10G177500, Thecc.05G152000, Thecc.04G022600
   enzyme: Glycerol-3-phosphate dehydrogenase, encoded by Thecc.10G083100

Genes (7): Thecc.01G076600, Thecc.10G176600, Thecc.10G002800, Thecc.10G177500, Thecc.10G083100, Thecc.05G152000, Thecc.04G022600
